PDCD6IP
Organism: Homo sapiens

Predicted complexes listed under this subunit:
PDCD6IP, ABCG2 [hu.MAP3]
FABP7, UFM1, PDCD6IP [hu.MAP]
GMFB, PDCD6IP, JPT2 [hu.MAP3]
PLPBP, CKMT1A, PDCD6IP [hu.MAP2]
CA2, NME1, IDI1, NAXD, PDCD6IP [hu.MAP2]
PMP2, DBI, FH, FABP5, PGM5, PDCD6IP [hu.MAP]
GPI, ENO3, TMEM256, PDCD6IP, PEF1 [Havugimana2012]